Taurine and hypotaurine metabolism - Enterococcus dispar
KEGG pathway eds00430
Organism: Enterococcus dispar (Prokaryotes > Bacteria > Bacilli > Enterococcus)
The steps and any description are KEGG's general ones. This genome's genes are matched to them by orthology.
Class: Metabolism > Metabolism of other amino acids

## Phosphate acetyltransferase-acetate kinase pathway, acetyl-CoA => acetate (module M00579, complete in this genome)
(1) Acetyl-CoA <=> Acetyl phosphate. Acetyl-CoA + Orthophosphate <=> CoA + Acetyl phosphate (R00230, EC 2.3.1.8). Catalysed by phosphate acetyltransferase: pta (PML78_11195).
(2) Acetyl phosphate <=> Acetate. ATP + Acetate <=> ADP + Acetyl phosphate (R00315, EC 2.7.2.1). Catalysed by acetate kinase: PML78_06100.

## Further reactions
- L-Cysteate => Taurine. L-Cysteate <=> Taurine + CO2 (R01682, EC 4.1.1.15). Catalysed by glutamate decarboxylase: PML78_05910.
- L-Alanine <=> Pyruvate. L-Alanine + NAD+ + H2O <=> Pyruvate + Ammonia + NADH + H+ (R00396, EC 1.4.1.1). Catalysed by alanine dehydrogenase: ald (PML78_11335).
- 3-Sulfino-L-alanine => Hypotaurine. 3-Sulfino-L-alanine <=> Hypotaurine + CO2 (R02466, EC 4.1.1.15). Catalysed by glutamate decarboxylase: PML78_05910.

## Modules complete in this genome
- Phosphate acetyltransferase-acetate kinase pathway, acetyl-CoA => acetate (M00579)
